# FGFR4
Organism: Homo sapiens
Evidence: text mining, prediction, high-throughput screens or automatic expansion of pathway diagrams; not curated as such by hand
Identifier: P22455
Protein name: Fibroblast growth factor receptor 4

Text-mined or predicted regulation:
SP1 (Transcription factor Sp1) induces transcription of FGFR4 [ExTRI, GEREDB; PMID 11981041, 15475466]
Transcription factors without a cited paper, each regulates transcription of FGFR4: CEBPA [HOCOMOCO, PAZAR, DoRothEA confidence C]; CTCF, E2F4, EGR1, FOXP1, HNF4A, MITF, TFAP2C, ZNF263 [PAZAR, DoRothEA confidence D]; ESR2 [ReMap, DoRothEA confidence D]; FOXA1 [ARACNe-GTEx, PAZAR, DoRothEA confidence D]; TFAP2A [HOCOMOCO, ReMap, DoRothEA confidence C]
Phosphorylation at Tyr719 by FGFR4 [Reactome]
Phosphorylation at Tyr764 by FGFR4 [Reactome]